One subsystem of AGORA2 Proteus mirabilis CYPM1, a genome-scale metabolic model of Proteus mirabilis CYPM1, version 2.01: 3 reactions and 3 genes.
Reactions are grouped by the subsystem they have in other AGORA2 strains.

reaction | equation | compartment | EC | gene rule | PMID
D-Fructose 1-Phosphate D-Glyceraldehyde-3-Phosphate-Lyase | D-Fructose 1-phosphate ⇌ Dihydroxyacetone phosphate + D-Glyceraldehyde | cytoplasm | 4.1.2.13 | Proteus_mirabilis_CYPM1__.RAST.CDS.805 | -
xylose isomerase | D-glucose ⇌ D-Fructose | cytoplasm | 5.3.1.5 | Proteus_mirabilis_CYPM1__.RAST.CDS.1735 | -
Hexokinase (D-Fructose:ATP) | ATP + D-Fructose → ADP + D-Fructose 6-phosphate + H+ | cytoplasm | 2.7.1.1, 2.7.1.4 | Proteus_mirabilis_CYPM1__.RAST.CDS.2685 | -

Genes: Proteus_mirabilis_CYPM1__.RAST.CDS.805, Proteus_mirabilis_CYPM1__.RAST.CDS.2685, Proteus_mirabilis_CYPM1__.RAST.CDS.1735

Subsystem: Fructose and mannose metabolism